UDP-alpha-D-xylose biosynthesis in Ornithinimicrobium cerasi

Class: Nucleotide-sugar biosynthesis. Proteins placed by automatic annotation (unreviewed entries).

Other members. Genes: SAMN05421879_1179 (A0A285VW46)
